Organism: Setaria italica
Source: MapMan bin assignment (PLAZA 5.0)

Genes assigned to this bin (3):
- Seita.5G097100
- Seita.5G231100
- Seita.5G233000

MapMan bin: Protein homeostasis > protein quality control > Hsp90 chaperone system > Hsp90-co-chaperone (SGT1)
Identifier: 19.1.6.3
Parent bin: Protein homeostasis > protein quality control > Hsp90 chaperone system
